Cell wall biosynthesis in Murdochiella massiliensis CSUR P1987
Subsystem of AGORA2 Murdochiella massiliensis CSUR P1987, a genome-scale metabolic model of Murdochiella massiliensis CSUR P1987, version 2.01. It holds 36 reactions and 20 genes.
Reactions are grouped by the subsystem they have in other AGORA2 strains.

reaction | equation | compartment | EC | gene rule | PMID
N-Acetyl-D-glucosamine(anhydrous)N-Acetylmuramyl-tripeptide amidase | N-Acetyl-D-glucosamine(anhydrous)N-Acetylmuramyl-tripeptide + Water => L-alanine-D-glutamate-meso-2,6-diaminoheptanedioate + N-Acetyl-D-glucosamine(anhydrous)N-Acetylmuramic acid | cytoplasm | - | BN3910_RS00100 or BN3910_RS06940 or BN3910_RS03800 or BN3910_RS04685 or BN3910_RS06845 | -
N-Acetyl-D-glucosamine(anhydrous)N-Acetylmuramyl-tetrapeptide amidase | N-Acetyl-D-glucosamine(anhydrous)N-Acetylmuramyl-tetrapeptide + Water => L-alanine-D-glutamate-meso-2,6-diaminoheptanedioate-D-alanine + N-Acetyl-D-glucosamine(anhydrous)N-Acetylmuramic acid | cytoplasm | - | BN3910_RS03800 or BN3910_RS06940 or BN3910_RS00100 or BN3910_RS06845 or BN3910_RS04685 | -
anhydrous-N-Acetylmuramyl-tripeptide amidase | 1,6-anhydrous-N-Acetylmuramyl-tripeptide + Water => L-alanine-D-glutamate-meso-2,6-diaminoheptanedioate + 1,6-anhydrous-N-Acetylmuramate | cytoplasm | - | BN3910_RS03800 or BN3910_RS06940 or BN3910_RS00100 or BN3910_RS06845 or BN3910_RS04685 | -
anhydrous-N-Acetylmuramyl-tetrapeptide amidase | 1,6-anhydrous-N-Acetylmuramyl-tetrapeptide + Water => L-alanine-D-glutamate-meso-2,6-diaminoheptanedioate-D-alanine + 1,6-anhydrous-N-Acetylmuramate | cytoplasm | - | BN3910_RS06940 or BN3910_RS00100 or BN3910_RS03800 or BN3910_RS06845 or BN3910_RS04685 | -
CDP-glycerol polyglycerophosphate glycerophosphotransferase | N-Acetyl-beta-D-mannosaminyl-1,4-N-acetyl-D- glucosaminyldiphosphoundecaprenol + 45 CDPglycerol <=> 45 CMP + 45 proton + Prenol-45n teichoic acid | cytoplasm | - | - | -
D-alanine-polyphosphoribitol ligase | 45 D-alanine + 45 ATP + Prenol-45n teichoic acid => 45 AMP + 45 Water + 45 Diphosphate + Prenol-45n teichoic acid-alanine substituted | cytoplasm | - | - | -
Teichoic acid D-alanine substituted export | Peptidoglycan polymer (n-1 subunits) + Prenol-45n teichoic acid-alanine substituted <=> glycerol teichoic acid (n=45), linked, D-ala substituted + Undecaprenyl phosphate | cytoplasm | - | BN3910_RS00735 | -
UDP-N-acetylglucosamine:undecaprenylphosphate N-acetylglucosamine -1-phosphate transferase | UDP-N-acetyl-alpha-D-glucosamine(2-) + Undecaprenyl phosphate => UMP + Undecaprenyl diphospho N-acetyl-glucosamine | cytoplasm | 2.7.8.33 | - | -
Minor teichoic acid synthesis (n=30) | Water + 30 UDP-N-acetyl-D-galactosamine(2-) + 30 UDPglucose <=> minor teichoic acid (acetylgalactosamine glucose phosphate, n=30) + 30 UDP + 30 UMP | cytoplasm | - | - | -
phospho-N-acetylmuramoyl-pentapeptide-transferase (gamma-glutamate) | UDP-N-acetylmuramoyl-L-alanyl-gamma-D-glutamyl-L-lysyl-D-alanyl-D-alanine + Undecaprenyl phosphate => Undecaprenyl-diphospho-N-acetylmuramoyl-L-alanyl-gamma-D-glutamyl-L-lysyl-D-alanyl-D-alanine + UMP | cytoplasm | 2.7.8.13 | BN3910_RS01765 | -
UDP-N-acetylglucosamine-N-acetylmuramyl-(pentapeptide)pyrophosphoryl-undecaprenol N-acetylglucosamine transferase | Undecaprenyl-diphospho-N-acetylmuramoyl-L-alanyl-gamma-D-glutamyl-L-lysyl-D-alanyl-D-alanine + UDP-N-acetyl-alpha-D-glucosamine(2-) => proton + Undecaprenyl-diphospho-N-acetylmuramoyl-(N-acetylglucosamine)-L-alanyl-gamma-D-glutamyl-L-lysyl-D-alanyl-D-alanine + UDP | cytoplasm | 2.4.1.227 | BN3910_RS04615 | -
phospho-N-acetylmuramoyl-pentapeptide-transferase (meso-2,6-diaminopimelate) | Undecaprenyl phosphate + UDP-N-acetylmuramoyl-L-alanyl-D-glutamyl-meso-2,6-diaminopimeloyl-D-alanyl-D-alanine => Undecaprenyl-diphospho-N-acetylmuramoyl-L-alanyl-D-glutamyl-meso-2,6-diaminopimeloyl-D-alanyl-D-alanine + UMP | cytoplasm | 2.7.8.13 | BN3910_RS01765 | -
UDP-N-acetylglucosamine-N-acetylmuramyl-(pentapeptide)pyrophosphoryl-undecaprenol N-acetylglucosamine transferase | UDP-N-acetyl-alpha-D-glucosamine(2-) + Undecaprenyl-diphospho-N-acetylmuramoyl-L-alanyl-D-glutamyl-meso-2,6-diaminopimeloyl-D-alanyl-D-alanine => proton + Undecaprenyl-diphospho-N-acetylmuramoyl-(N-acetylglucosamine)-L-ala-D-glu-meso-2,6-diaminopimeloyl-D-ala-D-ala + UDP | cytoplasm | 2.4.1.227 | BN3910_RS04615 | -
Peptidoglycan subunit synthesis | Peptidoglycan polymer (n-1 subunits) + proton + Undecaprenyl-diphospho-N-acetylmuramoyl-(N-acetylglucosamine)-L-ala-D-glu-meso-2,6-diaminopimeloyl-D-ala-D-ala => Peptidoglycan polymer (n subunits) + Carbon dioxide + Undecaprenyl diphosphate | cytoplasm | - | BN3910_RS01715 | -
undecaprenyl-diphosphatase | Water + Undecaprenyl diphosphate => proton + hydrogenphosphate + Undecaprenyl phosphate | cytoplasm | 3.6.1.27 | BN3910_RS06165 | -
Teichoic acid glucose substituted export | Peptidoglycan polymer (n-1 subunits) + Prenol-45n teichoic acid-glucose substituted <=> glycerol teichoic acid (n=45), linked, glucose substituted + Undecaprenyl phosphate | cytoplasm | - | BN3910_RS00735 | -
Teichoic acid unsubstituted export | Peptidoglycan polymer (n-1 subunits) + Prenol-45n teichoic acid <=> glycerol teichoic acid (n=45), linked, unsubstituted + Undecaprenyl phosphate | cytoplasm | - | BN3910_RS00735 | -
Polyglycerol-phosphate alpha-glucosyltransferase | Prenol-45n teichoic acid + 45 UDPglucose <=> 45 proton + Prenol-45n teichoic acid-glucose substituted + 45 UDP | cytoplasm | - | - | -
glucosamine-1-phosphate N-acetyltransferase | Acetyl-CoA + D-Glucosamine 1-phosphate => N-Acetyl-D-glucosamine 1-phosphate + Coenzyme A + proton | cytoplasm | 2.3.1.157 | BN3910_RS02875 and BN3910_RS02875 | -
murein D,D-carboxypeptidase (murein5px4p) (periplasm) | Water + two disacharide linked murein units, pentapeptide crosslinked tetrapeptide (A2pm->D-ala) (middle of chain) <=> D-alanine + two disacharide linked murein units, tetrapeptide corsslinked tetrapeptide (A2pm->D-ala) (middle of chain) | cytoplasm | - | BN3910_RS05600 or BN3910_RS04460 or BN3910_RS04140 | -
murein D,D-carboxypeptidase (murein5p4p) (periplasm) | Water + two linked disacharide pentapeptide and tetrapeptide murein units (uncrosslinked, middle of chain) <=> D-alanine + two linked disacharide tetrapeptide murein units (uncrosslinked, middle of chain) | cytoplasm | - | BN3910_RS05600 or BN3910_RS04460 or BN3910_RS04140 | -
Stearoyl-lipoteichoic acid synthesis n=24 unlinked D-alanine substituted | 24 D-alanine + 24 ATP + Stearoyllipoteichoic acid (n=24), linked, unsubstituted => 24 AMP + 24 Water + 24 Diphosphate + Stearoyllipoteichoic acid (n=24), linked, D-alanine substituted | cytoplasm | - | - | -
murein D,D-endopeptidase (murein4px4p) (periplasm) | Water + two disacharide linked murein units, tetrapeptide corsslinked tetrapeptide (A2pm->D-ala) (middle of chain) <=> two linked disacharide tetrapeptide murein units (uncrosslinked, middle of chain) | cytoplasm | - | BN3910_RS04460 or BN3910_RS05600 or BN3910_RS04140 | -
murein D,D-endopeptidase (murein4px4px4p) (periplasm) | Water + three disacharide linked murein units (tetrapeptide crosslinked tetrapeptide (A2pm->D-ala) & tetrapeptide corsslinked tetrapepti... <Preview truncated at 128 characters> <=> three disacharide linked murein units (tetrapeptide crosslinked tetrapeptide (A2pm->D-ala), one uncrosslinked tetrapaptide) (mid... <Preview truncated at 128 characters> | cytoplasm | - | BN3910_RS04460 or BN3910_RS05600 or BN3910_RS04140 | -
phosphoglucosamine mutase | D-Glucosamine 1-phosphate <=> D-Glucosamine 6-phosphate | cytoplasm | 5.4.2.10 | BN3910_RS07040 | -
Stearoyl-UDP-glucosyltransferase monoglucosyl | 1,2-Diacyl-sn-glycerol (dioctadecanoyl, n-C18:0) + UDPglucose => proton + Monoglucosyl-1,2 distearoylglycerol + UDP | cytoplasm | - | - | -
Stearoyl-UDP-glucosyltransferase diglucosyl | Monoglucosyl-1,2 distearoylglycerol + UDPglucose => Diglucosyl-1,2 distearoylglycerol + proton + UDP | cytoplasm | - | - | -
stearoyl-lipoteichoic acid synthesis (n=24), linked, unsubstituted | 24 CDPglycerol + Diglucosyl-1,2 distearoylglycerol <=> 24 CMP + 24 proton + Stearoyllipoteichoic acid (n=24), linked, unsubstituted | cytoplasm | 2.7.8.12 | - | -
Stearoyl-lipoteichoic acsd synthesis n=24 linked glucose substituted | Stearoyllipoteichoic acid (n=24), linked, unsubstituted + 24 UDPglucose <=> 24 proton + Stearoyllipoteichoic acid (n=24), linked, glucose substituted + 24 UDP | cytoplasm | - | - | -
stearoyl-lipoteichoic acid synthesis (n=24), linked, N-acetylglucosamine substituted | Stearoyllipoteichoic acid (n=24), linked, unsubstituted + 24 UDP-N-acetyl-alpha-D-glucosamine(2-) <=> 24 proton + Stearoyllipoteichoic acid (n=24), linked, N-acetyl-D-glucosamine + 24 UDP | cytoplasm | 2.7.8.- | - | -
UDP-N-acetylmuramoyl-L-alanyl-D-glutamyl-L-lysine:alanyl-D-alanine | D-Alanyl-D-alanine + ATP + UDP-N-acetylmuramoyl-L-alanyl-gamma-D-glutamyl-L-lysine <=> ADP + proton + hydrogenphosphate + UDP-N-acetylmuramoyl-L-alanyl-gamma-D-glutamyl-L-lysyl-D-alanyl-D-alanine | cytoplasm | - | BN3910_RS04600 | -
UDP-N-acetylenolpyruvoylglucosamine reductase | proton + Nicotinamide adenine dinucleotide phosphate - reduced + UDP-N-acetyl-3-O-(1-carboxyvinyl)-D-glucosamine => Nicotinamide adenine dinucleotide phosphate + UDP-N-acetylmuramate | cytoplasm | 1.1.1.158 | BN3910_RS07400 | -
UDP-N-acetylmuramoyl-L-alanine synthetase | L-alanine + ATP + UDP-N-acetylmuramate => ADP + proton + hydrogenphosphate + UDP-N-acetylmuramoyl-L-alanine | cytoplasm | 6.3.2.8 | BN3910_RS02880 | -
UDP-N-acetylmuramoyl-L-alanyl-D-glutamate synthetase | ATP + D-Glutamate + UDP-N-acetylmuramoyl-L-alanine => ADP + proton + hydrogenphosphate + UDP-N-acetylmuramoyl-L-alanyl-D-glutamate | cytoplasm | 6.3.2.9 | BN3910_RS01770 | -
UDP-N-acetylmuramoyl-L-alanyl-D-glutamyl-meso-2,6-diaminopimelate synthetase | meso-2,6-Diaminoheptanedioate + ATP + UDP-N-acetylmuramoyl-L-alanyl-D-glutamate => ADP + proton + hydrogenphosphate + UDP-N-acetylmuramoyl-L-alanyl-D-gamma-glutamyl-meso-2,6-diaminopimelate | cytoplasm | 6.3.2.13 | BN3910_RS01950 | -
UDP-N-acetylmuramoyl-L-alanyl-D-glutamyl-meso-2,6-diaminopimeloyl-D-alanyl-D-alanine synthetase | D-Alanyl-D-alanine + ATP + UDP-N-acetylmuramoyl-L-alanyl-D-gamma-glutamyl-meso-2,6-diaminopimelate => ADP + proton + hydrogenphosphate + UDP-N-acetylmuramoyl-L-alanyl-D-glutamyl-meso-2,6-diaminopimeloyl-D-alanyl-D-alanine | cytoplasm | 6.3.2.15 | BN3910_RS04600 | -